Peptidoglycan recycling in Jezberella montanilacus

Class: Cell wall biogenesis. Proteins placed by automatic annotation (unreviewed entries).

Member: anhydro-N-acetylmuramic acid kinase (EC 2.7.1.170). Genes: anmK (BCM14_2584, A0A2T0XD02)
  1,6-anhydro-N-acetyl-beta-muramate + ATP + H2O = N-acetyl-D-muramate 6-phosphate + ADP + H(+) [RHEA:24952]
Member: UDP-N-acetylmuramate L-alanyl-gamma-D-glutamyl-meso-2,6-diaminoheptanedioate ligase (EC 6.3.2.45). Genes: mpl (BCM14_2548, A0A2T0XCY3)
  UDP-N-acetyl-alpha-D-muramate + L-alanyl-gamma-D-glutamyl-meso-2,6-diaminopimelate + ATP = UDP-N-acetyl-alpha-D-muramoyl-L-alanyl-gamma-D-glutamyl-meso-2,6-diaminopimelate + ADP + phosphate + H(+) [RHEA:29563]
Other members. Genes: nagZ (BCM14_0710, A0A2T0XK40)
